Organism: Peptidiphaga gingivicola. Proteins placed by automatic annotation (unreviewed entries).

Sub-pathway: L-threonine from L-aspartate
Step 1 of 5: aspartate kinase (EC 2.7.2.4). Genes: A4H34_03635 (A0A179B572)
  L-aspartate + ATP = 4-phospho-L-aspartate + ADP [RHEA:23776]
Step 2 of 5: aspartate-semialdehyde dehydrogenase (EC 1.2.1.11). Genes: asd (A4H34_03640, A0A179B3K4)
  L-aspartate 4-semialdehyde + phosphate + NADP(+) = 4-phospho-L-aspartate + NADPH + H(+) [RHEA:24284]
Step 3 of 5: homoserine dehydrogenase (EC 1.1.1.3). Genes: A4H34_08335 (A0A179B1K7)
  L-homoserine + NAD(+) = L-aspartate 4-semialdehyde + NADH + H(+) [RHEA:15757]
  L-homoserine + NADP(+) = L-aspartate 4-semialdehyde + NADPH + H(+) [RHEA:15761]
Step 4 of 5: homoserine kinase (EC 2.7.1.39). Genes: thrB (A4H34_08325, A0A179B3J2)
  L-homoserine + ATP = O-phospho-L-homoserine + ADP + H(+) [RHEA:13985]
Step 5 of 5: threonine synthase (EC 4.2.3.1). Genes: A4H34_08330 (A0A179B2I1)
  O-phospho-L-homoserine + H2O = L-threonine + phosphate [RHEA:10840]

Pathway: L-threonine biosynthesis (amino-acid biosynthesis) in Peptidiphaga gingivicola.
